# Vitamin B6 metabolism - Moraxella canis
KEGG pathway mcah00750
Organism: Moraxella canis (Prokaryotes > Bacteria > other Gammaproteobacteria > Moraxella)
The steps and any description are KEGG's general ones. This genome's genes are matched to them by orthology.
Only part of this genome's gene assignments is listed here.
Class: Metabolism > Metabolism of cofactors and vitamins

Pyridoxal phosphate biosynthesis, erythrose-4P => pyridoxal-P (module M00124, partly present)
(1) D-Erythrose 4-phosphate <=> 4-Phospho-D-erythronate. Reaction R01825.
(2) 4-Phospho-D-erythronate <=> 2-Oxo-3-hydroxy-4-phosphobutanoate. Reaction R04210.
(3) 2-Oxo-3-hydroxy-4-phosphobutanoate <=> O-Phospho-4-hydroxy-L-threonine. O-Phospho-4-hydroxy-L-threonine + 2-Oxoglutarate <=> 2-Oxo-3-hydroxy-4-phosphobutanoate + L-Glutamate (R05085, EC 2.6.1.52). Catalysed by phosphoserine aminotransferase: serC (U0021_01480).
(4) O-Phospho-4-hydroxy-L-threonine => 2-Amino-3-oxo-4-phosphonooxybutyrate. O-Phospho-4-hydroxy-L-threonine + NAD+ <=> 2-Amino-3-oxo-4-phosphonooxybutyrate + NADH + H+ (R05681, EC 1.1.1.262). Catalysed by 4-hydroxythreonine-4-phosphate dehydrogenase: pdxA (U0021_00630).
(5) 2-Amino-3-oxo-4-phosphonooxybutyrate => 3-Amino-2-oxopropyl phosphate. 2-Amino-3-oxo-4-phosphonooxybutyrate <=> 3-Amino-2-oxopropyl phosphate + CO2 (R07406, EC 1.1.1.262). Catalysed by 4-hydroxythreonine-4-phosphate dehydrogenase: pdxA.
(6) 3-Amino-2-oxopropyl phosphate => Pyridoxine phosphate. 3-Amino-2-oxopropyl phosphate + 1-Deoxy-D-xylulose 5-phosphate <=> Pyridoxine phosphate + Orthophosphate + 2 H2O (R05838, EC 2.6.99.2). Catalysed by pyridoxine 5-phosphate synthase: pdxJ (U0021_03860).
(7) Pyridoxine phosphate => Pyridoxal phosphate. Pyridoxine phosphate + Oxygen <=> Hydrogen peroxide + Pyridoxal phosphate (R00278, EC 1.4.3.5). Catalysed by pyridoxamine 5'-phosphate oxidase: pdxH (U0021_08590).

Further reactions
* O-Phospho-4-hydroxy-L-threonine => 4-Hydroxy-L-threonine. O-Phospho-4-hydroxy-L-threonine + H2O <=> 4-Hydroxy-L-threonine + Orthophosphate (R05086, EC 4.2.3.1). Catalysed by threonine synthase: thrC (U0021_04870).
* Pyridoxine <=> Pyridoxal. Pyridoxine + Oxygen <=> Pyridoxal + Hydrogen peroxide (R01711, EC 1.4.3.5). Catalysed by pyridoxamine 5'-phosphate oxidase: pdxH.
* Pyridoxamine phosphate => Pyridoxal phosphate. Pyridoxamine phosphate + H2O + Oxygen <=> Pyridoxal phosphate + Ammonia + Hydrogen peroxide (R00277, EC 1.4.3.5). Catalysed by pyridoxamine 5'-phosphate oxidase: pdxH.
* Pyridoxamine <=> Pyridoxal. Pyridoxamine + H2O + Oxygen <=> Pyridoxal + Ammonia + Hydrogen peroxide (R01710, EC 1.4.3.5). Catalysed by pyridoxamine 5'-phosphate oxidase: pdxH.
